# Inositol phosphate metabolism - Paracoccus homiensis
KEGG pathway phoi00562
Organism: Paracoccus homiensis (Prokaryotes > Bacteria > Alphaproteobacteria > Paracoccus)
Derived from the reference map by orthology, which does not show that the pathway is active here.
Only part of this genome's gene assignments is listed here.
Class: Metabolism > Carbohydrate metabolism

## Reactions
  myo-Inositol <=> 2,4,6/3,5-Pentahydroxycyclohexanone. myo-Inositol + NAD+ <=> 2,4,6/3,5-Pentahydroxycyclohexanone + NADH + H+ (R01183, EC 1.1.1.18). Catalysed by myo-inositol 2-dehydrogenase / D-chiro-inositol 1-dehydrogenase: iolG (ACLISE_15265).
  2,4,6/3,5-Pentahydroxycyclohexanone <=> 3D-3,5/4-Trihydroxycyclohexane-1,2-dione. 2,4,6/3,5-Pentahydroxycyclohexanone <=> 3D-3,5/4-Trihydroxycyclohexane-1,2-dione + H2O (R02782, EC 4.2.1.44). Catalysed by inosose dehydratase: iolE (ACLISE_15295).
  Glycerone phosphate => D-Glyceraldehyde 3-phosphate. D-Glyceraldehyde 3-phosphate <=> Glycerone phosphate (R01015, EC 5.3.1.1). Catalysed by triosephosphate isomerase (TIM): tpiA (ACLISE_05900).
  1D-chiro-Inositol <=> 1-Keto-D-chiro-inositol. 1D-chiro-Inositol + NAD+ <=> 1-Keto-D-chiro-inositol + NADH + H+ (R09951, EC 1.1.1.369). Catalysed by myo-inositol 2-dehydrogenase / D-chiro-inositol 1-dehydrogenase: iolG.
